# Carbohydrate metabolism > oligosaccharide metabolism > alkaline alpha-galactosidase (SIP2)

Organism: Zea mays
Source: MapMan bin assignment (MapMan store resource 537)

Genes assigned to this bin (2):
- LOC606463 (alkaline alpha galactosidase 1)
- LOC103644222 (probable galactinol--sucrose galactosyltransferase 2)

Identifier: 3.4.5
Parent bin: Carbohydrate metabolism > oligosaccharide metabolism
